IMP biosynthesis via salvage pathway in Lingula anatina

Class: Purine metabolism. Proteins placed by automatic annotation (unreviewed entries).

Sub-pathway: IMP from AMP
Step 1 of 1: AMP deaminase (EC 3.5.4.6). Genes: LOC106181987 (A0A1S3KHD9)
  AMP + H2O + H(+) = IMP + NH4(+) [RHEA:14777]

Sub-pathway: IMP from hypoxanthine
Step 1 of 1: hypoxanthine phosphoribosyltransferase (EC 2.4.2.8). Genes: LOC106160073 (A0A1S3I1A0), LOC106173673 (A0A1S3JK92)
  IMP + diphosphate = hypoxanthine + 5-phospho-alpha-D-ribose 1-diphosphate [RHEA:17973]
